Organism: Chlamydomonas reinhardtii
Source: MapMan bin assignment (PLAZA 5.0)

Genes assigned to this bin (1):
- CHLRE_02g091850v5 (uncharacterized protein)

MapMan bin: Amino acid metabolism > degradation > branched-chain amino acid > leucine > methylglutaconyl-CoA hydratase
Identifier: 4.2.7.5.3
Parent bin: Amino acid metabolism > degradation > branched-chain amino acid > leucine
